Pathway: Lysosome - Lytechinus variegatus (green sea urchin)
KEGG pathway lvg04142
Organism: Lytechinus variegatus (green sea urchin) (Eukaryotes > Animals > other Deuterostomes > Echinoderms)
Genes are placed on KEGG's reference pathway by orthology. The organism may not use every step.
Class: Cellular Processes > Transport and catabolism

Lysosomes are membrane-delimited organelles in animal cells serving as the cell's main digestive compartment to which all sorts of macromolecules are delivered for degradation. They contain more than 40 hydrolases in an acidic environment (pH of about 5). After synthesis in the ER, lysosomal enzymes are decorated with mannose-6-phosphate residues, which are recognized by mannose-6-phosphate receptors in the trans-Golgi network. They are packaged into clathrin-coated vesicles and are transported to late endosomes. Substances for digestion are acquired by the lysosomes via a series of processes including endocytosis, phagocytosis, and autophagy.

Genes:
121427111: clathrin light chain A-like [K04644]
cltc (121408535): clathrin heavy chain 1 [K04646]
121421676: AP-2 complex subunit alpha-2-like isoform X1 [K11824]
121421734: AP-2 complex subunit alpha-2-like isoform X1 [K11824]
121427614: AP-2 complex subunit mu [K11826]
121428084: AP-2 complex subunit mu [K11826]
121419256: AP-2 complex subunit sigma [K11827]
ap3d1 (121424483): AP-3 complex subunit delta-1-like isoform X1 [K12396]
121416024: AP-3 complex subunit beta-2-like isoform X1 [K12397]
121416125: AP-3 complex subunit beta-2-like [K12397]
121428567: AP-3 complex subunit mu-2-like [K12398]
121410766: AP-3 complex subunit sigma-1-like [K12399]
bloc1s1 (121426345): biogenesis of lysosome-related organelles complex 1 subunit 1-like [K20185]
bloc1s2 (121431950): biogenesis of lysosome-related organelles complex 1 subunit 2-like [K16750]
121412638: biogenesis of lysosome-related organelles complex 1 subunit 3-like [K20186]
121414070: biogenesis of lysosome-related organelles complex 1 subunit 3-like [K20186]
121418509: biogenesis of lysosome-related organelles complex 1 subunit 5-like [K20187]
121431618: biogenesis of lysosome-related organelles complex 1 subunit 5-like [K20187]
121411376: biogenesis of lysosome-related organelles complex 1 subunit 6-like [K20188]
121428885: SNARE-associated protein Snapin-like isoform X1 [K20002]
121407580: dysbindin-like [K20189]
121407782: dysbindin-like isoform X1 [K20189]
121421588: vesicle-associated membrane protein 5-like [K08512]
121421626: vesicle-associated membrane protein 5-like [K08512]
snap29 (121409236): synaptosomal-associated protein 29-like [K08509]
121429503: syntaxin-17-like [K08491]
121429593: syntaxin-17-like [K08491]
121410454: formylglycine-generating enzyme-like [K13444; EC 1.8.3.7]
tmem251 (121418041): transmembrane protein 251-A-like [K26747]
121421584: N-acetylglucosamine-1-phosphotransferase subunits alpha/beta-like isoform X1 [K08239; EC 2.7.8.17]
121421623: N-acetylglucosamine-1-phosphotransferase subunits alpha/beta-like isoform X1 [K08239; EC 2.7.8.17]
121422975: N-acetylglucosamine-1-phosphotransferase subunit gamma-like isoform X1 [K10087]
121407293: N-acetylglucosamine-1-phosphodiester alpha-N-acetylglucosaminidase-like [K01125; EC 3.1.4.45]
121407353: N-acetylglucosamine-1-phosphodiester alpha-N-acetylglucosaminidase-like [K01125; EC 3.1.4.45]
121413441: cation-independent mannose-6-phosphate receptor-like [K06564]
121413470: LOW QUALITY PROTEIN: cation-independent mannose-6-phosphate receptor-like [K06564]
121426297: cation-dependent mannose-6-phosphate receptor-like [K10089]
121426555: cation-dependent mannose-6-phosphate receptor-like [K10089]
121426843: uncharacterized protein LOC121426843 [K10089]
m6pr (121427333): LOW QUALITY PROTEIN: cation-dependent mannose-6-phosphate receptor-like [K10089]
121411710: sortilin-like [K12388]
121408372: lysosome membrane protein 2-like [K12384]
121408420: lysosome membrane protein 2-like [K12384]
121415148: lysosome membrane protein 2-like [K12384]
ap1g1 (121407961): AP-1 complex subunit gamma-1-like isoform X1 [K12391]
121408623: AP-1 complex subunit beta-1-like [K12392]
121423951: AP-1 complex subunit mu-1 isoform X1 [K12393]
121411773: AP-4 complex subunit epsilon-1-like [K12400]
121422494: AP-4 complex subunit beta-1-like [K12401]
ap4m1 (121419246): AP-4 complex subunit mu-1-like [K12402]
121419442: AP-4 complex subunit sigma-1-like [K12403]
121423053: ADP-ribosylation factor-binding protein GGA2-like [K12404]
ap5b1 (121410508): AP-5 complex subunit beta-1-like [K19022]
ap5m1 (121418934): AP-5 complex subunit mu-1-like [K19023]
121425113: AP-5 complex subunit sigma-1-like [K19024]
ap5z1 (121422298): AP-5 complex subunit zeta-1-like [K19025]
121415220: spatacsin-like [K19026]
121418812: zinc finger FYVE domain-containing protein 26-like isoform X1 [K19027]
121421591: battenin-like isoform X1 [K12389]
121421627: battenin-like [K12389]
cln3 (121422372): battenin-like isoform X1 [K12389]
vps29 (121409203): vacuolar protein sorting-associated protein 29 [K18467]
vps35 (121408030): vacuolar protein sorting-associated protein 35-like [K18468]
121417023: vacuolar protein sorting-associated protein 26B-like [K18466]
121410517: ras-related protein Rab-7a-like [K07897; EC 3.6.5.2]
121427500: uncharacterized protein LOC121427500 isoform X1 [K23282]
121420065: V-type proton ATPase catalytic subunit A-like [K02145; EC 7.1.2.2]
121424750: V-type proton ATPase subunit B [K02147]
121417218: V-type proton ATPase subunit C-like [K02148]
atp6v1d (121419347): V-type proton ATPase subunit D-like [K02149]
121405967: V-type proton ATPase subunit E-like [K02150]
atp6v1f (121410384): V-type proton ATPase subunit F-like [K02151]
121428633: V-type proton ATPase subunit G-like [K02152]
121428707: V-type proton ATPase subunit G-like [K02152]
121418740: V-type proton ATPase subunit H-like [K02144]
121420315: V-type proton ATPase subunit H-like [K02144]
121410313: V-type proton ATPase 116 kDa subunit a1-like [K02154]
121428854: V-type proton ATPase 116 kDa subunit a1-like [K02154]
121429021: V-type proton ATPase 116 kDa subunit a1-like [K02154]
121429272: V-type proton ATPase 116 kDa subunit a1-like isoform X1 [K02154]
121423804: V-type proton ATPase 21 kDa proteolipid subunit-like [K03661]
121423973: V-type proton ATPase 21 kDa proteolipid subunit-like [K03661]
atp6v0c (121414246): V-type proton ATPase 16 kDa proteolipid subunit-like [K02155]
121407702: V-type proton ATPase subunit d 1-like [K02146]
121407904: V-type proton ATPase subunit d 1-like [K02146]
121425418: V-type proton ATPase subunit e 2-like [K02153]
121410221: V-type proton ATPase subunit S1-like [K03662]
121416204: LOW QUALITY PROTEIN: dmX-like protein 2 [K24155]
rogdi (121408240): protein rogdi homolog isoform X1 [K24628]
121411140: WD repeat-containing protein 7-like isoform X1 [K24738]
121411193: WD repeat-containing protein 7-like isoform X1 [K24738]
121422833: LOW QUALITY PROTEIN: nuclear receptor coactivator 7-like [K25442]
121429937: lysosome-associated membrane glycoprotein 2-like [K06528]
121429984: lysosome-associated membrane glycoprotein 1-like [K06528]
121430349: lysosome-associated membrane glycoprotein 2-like [K06528]
121429828: A-agglutinin anchorage subunit-like [K06562]
121429829: lysosome-associated membrane glycoprotein 3-like isoform X1 [K06562]
121430197: lysosome-associated membrane glycoprotein 2-like [K06562]
121417943: lysosome-associated membrane glycoprotein 5-like [K28774]
121406551: CD63 antigen-like [K06497]
121413815: 23 kDa integral membrane protein-like [K06497]
121413816: CD63 antigen-like [K06497]
121414052: CD63 antigen-like [K06497]
121414053: 23 kDa integral membrane protein-like [K06497]
121420645: 23 kDa integral membrane protein-like [K06497]
121420661: 23 kDa integral membrane protein-like [K06497]
121423170: CD63 antigen-like isoform X1 [K06497]
121424413: tetraspanin-8-like isoform X1 [K06497]
121407915: vesicle-associated membrane protein 7-like isoform X1 [K08515]
121431766: vesicle-associated membrane protein 7-like [K08515]
121410964: ADP-ribosylation factor-like protein 8B-A [K07955]
121418775: vacuolar protein sorting-associated protein 11 homolog [K20179]
121420358: vacuolar protein sorting-associated protein 11 homolog [K20179]
vps16 (121410489): vacuolar protein sorting-associated protein 16 homolog [K20180]
vps18 (121408774): vacuolar protein sorting-associated protein 18 homolog [K20181]
121408803: vacuolar protein sorting-associated protein 33A-like [K20182]
vps39 (121418881): vam6/Vps39-like protein [K20183]
vps41 (121426179): vacuolar protein sorting-associated protein 41 homolog [K20184]
121415071: nuclear transcription factor Y subunit beta-like isoform X1 [K20818]
121405993: BLOC-1-related complex subunit 5-like [K20819]
121410214: uncharacterized protein LOC121410214 isoform X1 [K20820]
borcs7 (121425070): BLOC-1-related complex subunit 7-like [K20821]
121416224: BLOC-1-related complex subunit 8-like isoform X1 [K20822]
121427412: serine/threonine-protein kinase mTOR-like [K07203; EC 2.7.11.1]
121427902: serine/threonine-protein kinase mTOR-like [K07203; EC 2.7.11.1]
rptor (121423165): regulatory-associated protein of mTOR-like isoform X1 [K07204]
deptor (121431044): DEP domain-containing mTOR-interacting protein-like [K20402]
121422187: target of rapamycin complex subunit lst8-like isoform X1 [K08266]
telo2 (121422450): telomere length regulation protein TEL2 homolog [K11137]
121427247: TELO2-interacting protein 1 homolog isoform X1 [K20403]
121427396: TELO2-interacting protein 1 homolog isoform X1 [K20403]
121429578: ras-related GTP-binding protein A [K16185]
121418103: ras-related GTP-binding protein C-like isoform X1 [K16186]
121419439: ras-related GTP-binding protein C-like isoform X1 [K16186]
lamtor1 (121413728): ragulator complex protein LAMTOR1-like [K20397]
lamtor2 (121422618): ragulator complex protein LAMTOR2-like [K20398]
lamtor3 (121418992): ragulator complex protein LAMTOR3-like [K04370]
lamtor4 (121429426): ragulator complex protein LAMTOR4 homolog [K20399]
121410625: ragulator complex protein LAMTOR5-like [K16344]
meak7 (121408266): MTOR-associated protein MEAK7-like [K27947]
121410498: transcription factor EC-like isoform X1 [K09105]
slc38a9 (121423568): sodium-coupled neutral amino acid transporter 9 homolog isoform X1 [K14995]
121426114: integral membrane protein GPR155-like [K28455]
121407393: insulin-like growth factor-binding protein complex acid labile subunit [K05401]
121408209: toll-like receptor 3 [K05401]
121408579: slit homolog 1 protein-like [K05401]
121408626: slit homolog 1 protein-like [K05401]
121409488: toll-like receptor 3 [K05401]
121412273: slit homolog 3 protein-like [K05401]
121412586: toll-like receptor 3 [K05401]
121412613: slit homolog 3 protein-like [K05401]
121412634: toll-like receptor 3 [K05401]
121412743: toll-like receptor 3 [K05401]
121412889: toll-like receptor 4 [K05401]
121413620: slit homolog 3 protein-like [K05401]
121413796: protein artichoke-like [K05401]
121415752: slit homolog 1 protein-like [K05401]
121415868: slit homolog 1 protein-like [K05401]
121417197: protein slit-like [K05401]
121419199: toll-like receptor 3 [K05401]
121419400: protein artichoke-like [K05401]
121420842: slit homolog 1 protein-like [K05401]
121422461: toll-like receptor 3 [K05401]
121425280: toll-like receptor 3 [K05401]
121425568: toll-like receptor 3 [K05401]
121427217: slit homolog 1 protein-like [K05401]
121427964: toll-like receptor 3 [K05401]
121429315: toll-like receptor 3 [K05401]
121429525: toll-like receptor 3 [K05401]
fig4 (121413945): polyphosphoinositide phosphatase-like [K22913; EC 3.1.3.-]
121427291: heparan-alpha-glucosaminide N-acetyltransferase-like [K10532; EC 2.3.1.78]
121427674: heparan-alpha-glucosaminide N-acetyltransferase-like [K10532; EC 2.3.1.78]
121431667: heparan-alpha-glucosaminide N-acetyltransferase-like isoform X1 [K10532; EC 2.3.1.78]
121432248: heparan-alpha-glucosaminide N-acetyltransferase-like isoform X1 [K10532; EC 2.3.1.78]
121423939: mucolipin-3-like [K04994]
121430636: lysosomal-associated transmembrane protein 4A-like [K12387]
121410636: LOW QUALITY PROTEIN: natural resistance-associated macrophage protein 2-like [K21398]
121426244: natural resistance-associated macrophage protein 2-like isoform X1 [K21398]
121426460: natural resistance-associated macrophage protein 2-like isoform X1 [K21398]
121428061: uncharacterized protein LOC121428061 [K12307]
121422727: H(+)/Cl(-) exchange transporter 7-like [K05016]
121412627: osteopetrosis-associated transmembrane protein 1-like [K23863]
121414153: osteopetrosis-associated transmembrane protein 1-like [K23863]
121409222: two pore calcium channel protein 1-like [K16896]
121405857: two pore calcium channel protein 2-like [K14077]
tmem175 (121432131): endosomal/lysosomal potassium channel TMEM175-like [K24915]
121408320: NPC intracellular cholesterol transporter 1-like [K12385]
121423580: NPC intracellular cholesterol transporter 1-like isoform X1 [K12385]
npc2 (121418340): NPC intracellular cholesterol transporter 2 homolog a-like [K13443]
121428939: ATP-binding cassette sub-family A member 2-like isoform X1 [K05642]
121422275: cholesterol transporter ABCA5-like isoform X1 [K05648]
121411616: vacuolar protein sorting-associated protein 13C-like [K19525]
121412935: vacuolar protein sorting-associated protein 13A-like [K19525]
121413794: vacuolar protein sorting-associated protein 13A-like isoform X1 [K19525]
121408945: oxysterol-binding protein 1-like isoform X1 [K20456]
121417119: oxysterol-binding protein-related protein 1-like isoform X1 [K20174]
121425429: oxysterol-binding protein-related protein 6-like isoform X1 [K20463]
121418093: equilibrative nucleoside transporter 1-like [K15014]
121418376: equilibrative nucleoside transporter 1-like [K15014]
121418640: equilibrative nucleoside transporter 1-like [K15014]
121407102: amino acid transporter AVT3B-like isoform X1 [K14209]
121407289: amino acid transporter AVT3B-like isoform X1 [K14209]
121413656: proton-coupled amino acid transporter 1-like [K14209]
121424848: proton-coupled amino acid transporter 1-like isoform X1 [K14209]
121408391: solute carrier family 15 member 4-like [K14638]
121412069: solute carrier family 15 member 4-like [K14638]
121427182: solute carrier family 15 member 4-like [K14638]
121427566: protein NRT1/ PTR FAMILY 1.2-like [K14638]
121431985: solute carrier family 15 member 4-like [K14638]
121432190: solute carrier family 15 member 4-like [K14638]
121423599: cystinosin-like isoform X1 [K12386]
121406484: sialin-like [K12301]
121406492: putative inorganic phosphate cotransporter [K12301]
121406496: sialin-like [K12301]
121406512: sialin-like [K12301]
121411885: sialin-like [K12301]
121412476: sialin-like [K12301]
121412477: sialin-like [K12301]
121412552: sialin-like [K12301]
121413336: sialin-like [K12301]
121413395: sialin-like [K12301]
121413396: sialin-like [K12301]
121413784: sialin-like isoform X1 [K12301]
121414086: sialin-like isoform X1 [K12301]
slc17a5 (121416629): sialin-like [K12301]
121418001: sialin-like [K12301]
121419231: sialin-like [K12301]
121420874: sialin-like [K12301]
121422502: sialin-like [K12301]
121423812: sialin-like [K12301]
121427984: sialin-like [K12301]
121428187: sialin-like isoform X1 [K12301]
121429038: sialin-like [K12301]
121431331: sialin-like [K12301]
121431341: sialin-like [K12301]
121431426: sialin-like [K12301]
121409931: ATP-binding cassette sub-family B member 9-like [K05656]
121409974: ATP-binding cassette sub-family B member 9-like [K05656]
121420281: ATP-binding cassette sub-family B member 9-like [K05656]
121420291: ATP-binding cassette sub-family B member 9-like [K05656]
121429202: ATP-binding cassette sub-family B member 9-like [K05656]
121407167: lysosomal protective protein-like [K13289; EC 3.4.16.5]
121407250: lysosomal protective protein-like [K13289; EC 3.4.16.5]
121407540: lysosomal protective protein-like [K13289; EC 3.4.16.5]
121407746: lysosomal protective protein-like [K13289; EC 3.4.16.5]
121408037: lysosomal protective protein-like [K13289; EC 3.4.16.5]
ctsb (121416026): cathepsin B-like [K01363; EC 3.4.22.1]
121410963: dipeptidyl peptidase 1-like isoform X1 [K01275; EC 3.4.14.1]
121430926: dipeptidyl peptidase 1-like [K01275; EC 3.4.14.1]
ctsd (121408913): lysosomal aspartic protease-like [K01379; EC 3.4.23.5]
121418489: cathepsin L-like [K01373; EC 3.4.22.41]
121418490: cathepsin L-like [K01373; EC 3.4.22.41]
121410556: procathepsin L-like [K01365; EC 3.4.22.15]
121410869: procathepsin L-like [K01365; EC 3.4.22.15]
121410870: procathepsin L-like [K01365; EC 3.4.22.15]
121422267: procathepsin L-like [K01365; EC 3.4.22.15]
121427254: procathepsin L-like [K01365; EC 3.4.22.15]
121427812: procathepsin L-like [K01365; EC 3.4.22.15]
121413333: cathepsin O-like [K01374; EC 3.4.22.42]
121417118: cathepsin O-like [K01374; EC 3.4.22.42]
121407964: cathepsin Z-like [K08568; EC 3.4.18.1]
121409716: cathepsin Z-like [K08568; EC 3.4.18.1]
121409755: cathepsin Z-like [K08568; EC 3.4.18.1]
121411540: cathepsin Z-like [K08568; EC 3.4.18.1]
lgmn (121419078): legumain-like [K01369; EC 3.4.22.34]
121426225: beta-galactosidase-like isoform X1 [K12309; EC 3.2.1.23]
121422341: lysosomal alpha-glucosidase-like isoform X1 [K12316; EC 3.2.1.20]
121423660: lysosomal alpha-glucosidase-like [K12316; EC 3.2.1.20]
121415584: lysosomal acid glucosylceramidase-like isoform X1 [K01201; EC 3.2.1.45]
121415672: lysosomal acid glucosylceramidase-like isoform X1 [K01201; EC 3.2.1.45]
121415673: lysosomal acid glucosylceramidase-like [K01201; EC 3.2.1.45]
121415797: lysosomal acid glucosylceramidase-like [K01201; EC 3.2.1.45]
121415799: lysosomal acid glucosylceramidase-like isoform X1 [K01201; EC 3.2.1.45]
121416048: lysosomal acid glucosylceramidase-like [K01201; EC 3.2.1.45]
121416049: lysosomal acid glucosylceramidase-like [K01201; EC 3.2.1.45]
121416147: lysosomal acid glucosylceramidase-like [K01201; EC 3.2.1.45]
121416148: lysosomal acid glucosylceramidase-like [K01201; EC 3.2.1.45]
121425427: alpha-L-iduronidase-like [K01217; EC 3.2.1.76]
121409141: alpha-N-acetylgalactosaminidase-like isoform X1 [K01204; EC 3.2.1.49]
121409186: alpha-N-acetylgalactosaminidase-like [K01204; EC 3.2.1.49]
121412206: alpha-N-acetylglucosaminidase-like [K01205; EC 3.2.1.50]
121423987: alpha-N-acetylglucosaminidase-like [K01205; EC 3.2.1.50]
121425264: galactocerebrosidase-like isoform X1 [K01202; EC 3.2.1.46]
gusb (121410721): beta-glucuronidase-like [K01195; EC 3.2.1.31]
121422219: alpha-L-fucosidase-like isoform X1 [K01206; EC 3.2.1.51]
121422342: alpha-L-fucosidase-like isoform X1 [K01206; EC 3.2.1.51]
121422343: alpha-L-fucosidase-like [K01206; EC 3.2.1.51]
121422739: alpha-L-fucosidase-like [K01206; EC 3.2.1.51]
121415992: beta-hexosaminidase subunit alpha-like [K12373; EC 3.2.1.52]
manba (121427453): beta-mannosidase-like isoform X1 [K01192; EC 3.2.1.25]
121431785: lysosomal alpha-mannosidase-like isoform X1 [K12311; EC 3.2.1.24]
neu1 (121428639): sialidase-1-like [K01186; EC 3.2.1.18]
121429571: sialidase-1-like [K01186; EC 3.2.1.18]
121429572: sialidase-1-like [K01186; EC 3.2.1.18]
121429573: sialidase-1-like [K01186; EC 3.2.1.18]
121412987: hyaluronidase-1-like [K01197; EC 3.2.1.35]
121413824: hyaluronidase-like [K01197; EC 3.2.1.35]
121414421: hyaluronidase-like [K01197; EC 3.2.1.35]
121414446: hyaluronidase-like [K01197; EC 3.2.1.35]
121427759: hyaluronidase-like [K01197; EC 3.2.1.35]
121407699: arylsulfatase A-like [K01134; EC 3.1.6.8]
121407700: arylsulfatase A-like [K01134; EC 3.1.6.8]
121407900: arylsulfatase A-like [K01134; EC 3.1.6.8]
121407901: arylsulfatase A-like [K01134; EC 3.1.6.8]
121408847: arylsulfatase A-like [K01134; EC 3.1.6.8]
121420068: arylsulfatase B-like [K01135; EC 3.1.6.12]
121422056: arylsulfatase I-like [K01135; EC 3.1.6.12]
121422148: arylsulfatase I-like [K01135; EC 3.1.6.12]
121423615: arylsulfatase B-like [K01135; EC 3.1.6.12]
121424528: arylsulfatase B-like [K01135; EC 3.1.6.12]
121424529: arylsulfatase B-like [K01135; EC 3.1.6.12]
121427419: arylsulfatase B-like isoform X1 [K01135; EC 3.1.6.12]
121427548: arylsulfatase B-like [K01135; EC 3.1.6.12]
121427609: arylsulfatase B-like [K01135; EC 3.1.6.12]
121428193: arylsulfatase B-like [K01135; EC 3.1.6.12]
121431629: arylsulfatase B-like [K01135; EC 3.1.6.12]
121431741: arylsulfatase B-like isoform X1 [K01135; EC 3.1.6.12]
121407641: N-acetylgalactosamine-6-sulfatase-like isoform X1 [K01132; EC 3.1.6.4]
121407844: N-acetylgalactosamine-6-sulfatase-like isoform X1 [K01132; EC 3.1.6.4]
121411403: N-acetylglucosamine-6-sulfatase-like isoform X1 [K01137; EC 3.1.6.14]
121410664: iduronate 2-sulfatase-like isoform X1 [K01136; EC 3.1.6.13]
121410716: iduronate 2-sulfatase-like isoform X1 [K01136; EC 3.1.6.13]
121410725: iduronate 2-sulfatase-like [K01136; EC 3.1.6.13]
121412397: iduronate 2-sulfatase-like isoform X1 [K01136; EC 3.1.6.13]
121413533: iduronate 2-sulfatase-like [K01136; EC 3.1.6.13]
121413541: iduronate 2-sulfatase-like [K01136; EC 3.1.6.13]
121417658: iduronate 2-sulfatase-like isoform X1 [K01136; EC 3.1.6.13]
121430151: iduronate 2-sulfatase-like [K01136; EC 3.1.6.13]
121430232: iduronate 2-sulfatase-like [K01136; EC 3.1.6.13]
sgsh (121422766): N-sulphoglucosamine sulphohydrolase-like [K01565; EC 3.10.1.1]
121423199: N-sulphoglucosamine sulphohydrolase-like [K01565; EC 3.10.1.1]
121406381: gastric triacylglycerol lipase-like [K01052; EC 3.1.1.13]
121431771: gastric triacylglycerol lipase-like [K01052; EC 3.1.1.13]
121408248: phospholipase A2 group XV-like [K06129; EC 3.1.1.5]
121409073: plancitoxin-1-like [K01158; EC 3.1.22.1]
121405662: lysosomal acid phosphatase-like [K14410; EC 3.1.3.2]
121405915: prostatic acid phosphatase-like [K14410; EC 3.1.3.2]
acp5 (121407402): tartrate-resistant acid phosphatase type 5-like [K14379; EC 3.1.3.2]
121424415: tartrate-resistant acid phosphatase type 5-like [K14379; EC 3.1.3.2]
121428049: sphingomyelin phosphodiesterase-like isoform X1 [K12350; EC 3.1.4.12]
asah1 (121412249): LOW QUALITY PROTEIN: acid ceramidase-like [K12348; EC 3.5.1.23]
121413641: acid ceramidase-like [K12348; EC 3.5.1.23]
121416860: acid ceramidase-like [K12348; EC 3.5.1.23]
aga (121406951): N(4)-(Beta-N-acetylglucosaminyl)-L-asparaginase- like isoform X1 [K01444; EC 3.5.1.26]
121406128: uncharacterized protein LOC121406128 [K12383]
gm2a (121415523): ganglioside GM2 activator-like [K12383]
ppt2 (121428653): lysosomal thioesterase PPT2-A-like [K01074; EC 3.1.2.22]
ppt1 (121431247): palmitoyl-protein thioesterase 1-like [K01074; EC 3.1.2.22]
121416460: di-N-acetylchitobiase-like [K12310; EC 3.2.1.-]
121416622: di-N-acetylchitobiase-like [K12310; EC 3.2.1.-]
121416642: di-N-acetylchitobiase-like [K12310; EC 3.2.1.-]
121416783: di-N-acetylchitobiase-like [K12310; EC 3.2.1.-]
121417222: di-N-acetylchitobiase-like [K12310; EC 3.2.1.-]
